Protein pupylation in Blastococcus xanthinilyticus

Class: Protein modification. Proteins placed by automatic annotation (unreviewed entries).

Other members. Genes: pafA (BD833_103272, A0A5S5D038)
